Pathway: Virion - Herpesvirus - Colius striatus (speckled mousebird)
KEGG pathway csti03266
Organism: Colius striatus (speckled mousebird) (Eukaryotes > Animals > Birds > other Telluraves)
Genes are placed on KEGG's reference pathway by orthology. The organism may not use every step.
Class: Genetic Information Processing > Information processing in viruses

Genes:
ITGB3 (104556465): integrin beta-3 [K06493]
NECTIN1 (104560232): nectin-1 [K06081]
IGF2R (104554218): cation-independent mannose-6-phosphate receptor [K06564]
